1756987.3 (emmamglass/ProbioticsAndWomensHealth): Exchange and demand reactions
Organism: Peptoniphilus vaginalis
53 reactions.

Boundary reactions, extracellular, both ways: Mg; Fe2+; L-Proline; Citrulline; L-Tyrosine; PAN; Pyridoxol; Thyminose; L-Threonine; Riboflavin; L-Leucine; K+; Adenosine; Nicotinamide; Cl-; Nitrate; L-Histidine; L-Valine; Mn2+; Inosine; Thiamin; L-Tryptophan; Na+; Co2+; Phosphate; Tetrathionate; BIOT; L-Methionine; Trithionate; Oxaloacetate; Folate; Ca2+; Deoxycytidine; L-Phenylalanine; Citrate; H+; D-glucose-6-phosphate; H2O; Nitrite; Menaquinol 8; L-Alanine; L-Arginine; L-Asparagine; L-Aspartate; L-Cysteine; L-Glutamine; L-Glutamate; Glycine; L-Isoleucine; L-Lysine; L-Serine; D-Glucose.

Boundary reactions, cytosol, leaves the system: Biomass.